Thiamine diphosphate biosynthesis in Bacillus aerolatus

Class: Cofactor biosynthesis. Proteins placed by automatic annotation (unreviewed entries).

Sub-pathway: 4-methyl-5-(2-phosphoethyl)-thiazole from 5-(2-hydroxyethyl)-4-methylthiazole
Step 1 of 1: hydroxyethylthiazole kinase (EC 2.7.1.50). Genes: thiM (F9802_03775, A0A6I1FHJ7)
  5-(2-hydroxyethyl)-4-methylthiazole + ATP = 4-methyl-5-(2-phosphooxyethyl)-thiazole + ADP + H(+) [RHEA:24212]

Sub-pathway: thiamine phosphate from 4-amino-2-methyl-5-diphosphomethylpyrimidine and 4-methyl-5-(2-phosphoethyl)-thiazole
Step 1 of 1: thiamine phosphate synthase (EC 2.5.1.3). Genes: thiE (F9802_03785, A0A6I1FHQ5)
  2-(2-carboxy-4-methylthiazol-5-yl)ethyl phosphate + 4-amino-2-methyl-5-(diphosphooxymethyl)pyrimidine + 2 H(+) = thiamine phosphate + CO2 + diphosphate [RHEA:47848]
  4-methyl-5-(2-phosphooxyethyl)-thiazole + 4-amino-2-methyl-5-(diphosphooxymethyl)pyrimidine + H(+) = thiamine phosphate + diphosphate [RHEA:22328]
  2-[(2R,5Z)-2-carboxy-4-methylthiazol-5(2H)-ylidene]ethyl phosphate + 4-amino-2-methyl-5-(diphosphooxymethyl)pyrimidine + 2 H(+) = thiamine phosphate + CO2 + diphosphate [RHEA:47844]

Not placed at a step:
Member: tRNA uracil 4-sulfurtransferase (EC 2.8.1.4). Genes: thiI (F9802_12550, A0A6I1FNX6)
  [ThiI sulfur-carrier protein]-S-sulfanyl-L-cysteine + a uridine in tRNA + 2 reduced [2Fe-2S]-[ferredoxin] + ATP + H(+) = [ThiI sulfur-carrier protein]-L-cysteine + a 4-thiouridine in tRNA + 2 oxidized [2Fe-2S]-[ferredoxin] + AMP + diphosphate [RHEA:24176]
  [ThiS sulfur-carrier protein]-C-terminal Gly-Gly-AMP + S-sulfanyl-L-cysteinyl-[cysteine desulfurase] + AH2 = [ThiS sulfur-carrier protein]-C-terminal-Gly-aminoethanethioate + L-cysteinyl-[cysteine desulfurase] + A + AMP + 2 H(+) [RHEA:43340]
Member: phosphomethylpyrimidine synthase (EC 4.1.99.17). Genes: thiC (F9802_08435, A0A6I1FR37)
  5-amino-1-(5-phospho-beta-D-ribosyl)imidazole + S-adenosyl-L-methionine = 4-amino-2-methyl-5-(phosphooxymethyl)pyrimidine + CO + 5'-deoxyadenosine + formate + L-methionine + 3 H(+) [RHEA:24840]
Member: thiazole synthase (EC 2.8.1.10). Genes: thiG (F9802_05900, A0A6I1FIK5)
  [ThiS sulfur-carrier protein]-C-terminal-Gly-aminoethanethioate + 2-iminoacetate + 1-deoxy-D-xylulose 5-phosphate = [ThiS sulfur-carrier protein]-C-terminal Gly-Gly + 2-[(2R,5Z)-2-carboxy-4-methylthiazol-5(2H)-ylidene]ethyl phosphate + 2 H2O + H(+) [RHEA:26297]
Member: aminopyrimidine aminohydrolase (EC 3.5.99.2). Genes: tenA (F9802_13440, A0A6I1FDI3), tenA (F9802_03750, A0A6I1FSS7)
  4-amino-5-aminomethyl-2-methylpyrimidine + H2O = 4-amino-5-hydroxymethyl-2-methylpyrimidine + NH4(+) [RHEA:31799]
  thiamine + H2O = 5-(2-hydroxyethyl)-4-methylthiazole + 4-amino-5-hydroxymethyl-2-methylpyrimidine + H(+) [RHEA:17509]
